Organism: Mucilaginibacter frigoritolerans. Proteins placed by automatic annotation (unreviewed entries).

Sub-pathway: D-xylulose 5-phosphate from L-arabinose (bacterial route)
Step 1 of 3: L-arabinose isomerase (EC 5.3.1.4). Genes: araA (JN11_00243, A0A562UFF7)
  beta-L-arabinopyranose = L-ribulose [RHEA:14821]

Pathway: L-arabinose degradation via L-ribulose (carbohydrate degradation) in Mucilaginibacter frigoritolerans.
